Pathway: Selenocompound metabolism - Paraburkholderia acidisoli
KEGG pathway pacs00450
Organism: Paraburkholderia acidisoli (Prokaryotes > Bacteria > Betaproteobacteria > Paraburkholderia)
Projected from a reference pathway through KEGG orthologs, so not all of it need apply to this organism.
Class: Metabolism > Metabolism of other amino acids

Reactions:
Hydrogen selenide => Selenophosphoric acid. ATP + Hydrogen selenide + H2O <=> AMP + Selenophosphoric acid + Orthophosphate (R03595, EC 2.7.9.3). Catalysed by selenide, water dikinase: selD (FAZ98_19670).
L-Seryl-tRNA(Sec) + Selenophosphoric acid => L-Selenocysteinyl-tRNA(Sec). L-Seryl-tRNA(Sec) + Selenophosphoric acid <=> L-Selenocysteinyl-tRNA(Sec) + Orthophosphate (R08219, EC 2.9.1.1). Catalysed by L-seryl-tRNA(Ser) seleniumtransferase: FAZ98_16125, FAZ98_21175.
Selenate => Adenylyl selenate. ATP + Selenate <=> Diphosphate + Adenylyl selenate (R04929, EC 2.7.7.4). Catalysed by sulfate adenylyltransferase subunit 1: FAZ98_03365; sulfate adenylyltransferase subunit 2: cysD (FAZ98_03360).
L-Selenocystathionine => Selenohomocysteine. L-Selenocystathionine + H2O <=> Selenohomocysteine + Ammonia + Pyruvate (R04941, EC 4.4.1.13). Catalysed by cysteine-S-conjugate beta-lyase: FAZ98_07250.
Selenohomocysteine => L-Selenomethionine. Selenohomocysteine + 5-Methyltetrahydropteroyltri-L-glutamate <=> L-Selenomethionine + Tetrahydropteroyltri-L-glutamate (R09365, EC 2.1.1.13, 2.1.1.14). Catalysed by 5-methyltetrahydrofolate--homocysteine methyltransferase: metH (FAZ98_00940), FAZ98_00945; 5-methyltetrahydropteroyltriglutamate--homocysteine methyltransferase: metE (FAZ98_21225), FAZ98_21235, FAZ98_22565.
L-Selenomethionine => Selenomethionyl-tRNA(Met). ATP + L-Selenomethionine + tRNA(Met) <=> AMP + Diphosphate + Selenomethionyl-tRNA(Met) (R04773, EC 6.1.1.10). Catalysed by methionyl-tRNA synthetase: metG (FAZ98_03540).
Selenite => Hydrogen selenide. Hydrogen selenide + 3 NADP+ + 3 H2O <=> Selenite + 3 NADPH + 5 H+ (R03596, EC 1.8.1.9). Catalysed by thioredoxin reductase (NADPH): trxB (FAZ98_10215), FAZ98_14660, FAZ98_18655.
Methylselenic acid => Methaneselenol. 2 NADPH + 2 H+ + Methylselenic acid <=> 2 NADP+ + 2 H2O + Methaneselenol (R09372, EC 1.8.1.9). Catalysed by thioredoxin reductase (NADPH): trxB, FAZ98_14660, FAZ98_18655.
